Gluconeogenesis in Cristinia sonorae

Class: Carbohydrate biosynthesis. Proteins placed by automatic annotation (unreviewed entries).

Member: triose-phosphate isomerase (EC 5.3.1.1). Genes: BXZ70DRAFT_721443 (A0A8K0UT54)
  D-glyceraldehyde 3-phosphate = dihydroxyacetone phosphate [RHEA:18585]
Member: phosphoenolpyruvate carboxykinase (ATP) (EC 4.1.1.49). Genes: BXZ70DRAFT_903478 (A0A8K0XVA5)
  oxaloacetate + ATP = phosphoenolpyruvate + ADP + CO2 [RHEA:18617]
Member: pyruvate carboxylase (EC 6.4.1.1). Genes: BXZ70DRAFT_949023 (A0A8K0XMG2)
  hydrogencarbonate + pyruvate + ATP = oxaloacetate + ADP + phosphate + H(+) [RHEA:20844]
